MapMan bin: gluconeogenesis / glyoxylate cycle > pyruvate dikinase
Species: Chlamydomonas reinhardtii
Database: MapMan bin assignment (MapMan 3, JGI v5.5)
Identifier: 6.5
Parent bin: gluconeogenesis / glyoxylate cycle

Genes assigned to this bin (2):
- CHLRE_10g424750v5 (uncharacterized protein)
- CHLRE_17g734548v5 (uncharacterized protein)
